Menaquinone biosynthesis in Nitrosospira multiformis ATCC 25196

Genome GCF_000196355.1 (Betaproteobacteria); 4 of 12 orthologous groups present.

- MenH, 2-succinyl-6-hydroxy-2,4-cyclohexadiene-1-carboxylate synthase (COG0596; EC 4.2.99.20): NMUL_RS05940 (WP_011380475.1, 263 aa), NMUL_RS08295 (WP_011380910.1, 376 aa)
  5-enolpyruvoyl-6-hydroxy-2-succinyl-cyclohex-3-ene-1-carboxylate = (1R,6R)-6-hydroxy-2-succinyl-cyclohexa-2,4-diene-1-carboxylate + pyruvate
- MenE/FadK, O-succinylbenzoic acid-CoA ligase (COG0318; EC 6.2.1.26): NMUL_RS01205 (WP_011379593.1, 608 aa), NMUL_RS05100 (WP_011380316.1, 553 aa), NMUL_RS09595 (WP_011381149.1, 1801 aa), NMUL_RS13915 (WP_011381949.1, 531 aa)
  2-succinylbenzoate + ATP + CoA = 2-succinylbenzoyl-CoA + AMP + diphosphate
- FadM, 1,4-dihydroxy-2-naphthoyl-CoA hydrolase (COG0824; EC 3.1.2.28): NMUL_RS14150 (WP_104009683.1, 140 aa)
  1,4-dihydroxy-2-naphthoyl-CoA + H2O = 1,4-dihydroxy-2-naphthoate + CoA + H(+)
- MtnN, Futalosine hydrolase (COG0775; EC 3.2.2.26): NMUL_RS13310 (WP_238529823.1, 272 aa), NMUL_RS14820 (WP_011379904.1, 403 aa)
  futalosine + H2O = dehypoxanthine futalosine + hypoxanthine
Not found in this genome: MenF (COG1169), MenD (COG1165), MenC (COG1441), MenB (COG0447), MenA (COG1575), MqnA (COG1427), Add (COG1816), MqnD (COG2107)
